7-cyano-7-deazaguanine biosynthesis in Corticibacter populi

Class: Purine metabolism. Proteins placed by automatic annotation (unreviewed entries).

Member: 7-cyano-7-deazaguanine synthase (EC 6.3.4.20). Genes: queC (D8I35_08055, A0A3M6QVF5)
  7-carboxy-7-carbaguanine + NH4(+) + 2 ATP = 7-cyano-7-carbaguanine + 2 AMP + 2 diphosphate + 2 H(+) [RHEA:27982]
